Pathway: Apoptosis - fly - Acromyrmex echinatior (Panamanian leafcutter ant)
KEGG pathway aec04214
Organism: Acromyrmex echinatior (Panamanian leafcutter ant) (Eukaryotes > Animals > Insects > Hymenoptera)
Projected from a reference pathway through KEGG orthologs, so not all of it need apply to this organism.
Class: Cellular Processes > Cell growth and death

Interactions and regulation (reference wiring, genes placed by orthology):
- Key: -> activation, -| inhibition, => induced expression, =| repressed expression, --- binding, -+- dissociation, ..> indirect effect, -/- lost interaction, ... state change.
- Ecr => Dronc; Eip74EF; br; Eip93F
- Eip93F => 105154033 [APAF1]; Dronc; 105150894 [CASP7]/105144642 [CASP7]
- br => Dronc; 105150894 [CASP7]/105144642 [CASP7]
- Eip74EF => 105150894 [CASP7]/105144642 [CASP7]
- 105154033 [APAF1] -> Dronc
- Dronc -> 105150894 [CASP7]/105144642 [CASP7]
- 105150894 [CASP7]/105144642 [CASP7] -| bic; 105146900 [LMNB]; eIF5; Parp1
- Dredd -> 105150894 [CASP7]/105144642 [CASP7]
- Egfr -> Ras85D
- Ras85D -> Raf
- Raf -> rl
- Traf4 -> Ask1
- Ask1 -> bsk (indirect effect)
- bsk -> Jra; 105153227 [FOSLN] (phosphorylation)
- 105153227 [FOSLN] => 105147915 [DUSP10]
- 105147915 [DUSP10] -| bsk
- Jra => 105147915 [DUSP10]
- egr -> wgn
- wgn -> 105149418 [TRAF6]
- 105149418 [TRAF6] -> the complex of Tab2 + 105150983 [MAP3K7]
- 105150983 [MAP3K7] -> 105151228 [MAP2K7] (phosphorylation)
- 105151228 [MAP2K7] -> bsk (phosphorylation)

Genes:
- Ecr (105155057): ecdysone receptor-like isoform X1 [K14034]
- Dronc (105151982): caspase Nc [K20009; EC 3.4.22.-]
- Eip74EF (105148613): ecdysone-induced protein 74EF isoform X1 [K09428]
- br (105153585): broad-complex core protein isoforms 1/2/3/4/5 isoform X1 [K02174]
- Eip93F (105152653): LOW QUALITY PROTEIN: mushroom body large-type Kenyon cell-specific protein 1 [K20015]
- 105150894: caspase-1-like [K04397; EC 3.4.22.60]
- 105144642: caspase-1-like isoform X1 [K04397; EC 3.4.22.60]
- 105154033: apoptotic protease-activating factor 1-like isoform X1 [K02084]
- Drp1 (105148002): dynamin-1-like protein isoform X1 [K17065; EC 3.6.5.5]
- Marf (105151679): transmembrane GTPase Marf [K06030; EC 3.6.5.-]
- 105147169: cytochrome c-like [K08738]
- CytC (105148992): cytochrome c [K08738]
- Tspo (105144247): translocator protein [K05770]
- AIF (105150712): apoptosis-inducing factor 1, mitochondrial [K04727; EC 1.-.-.-]
- Miro (105150259): mitochondrial Rho GTPase isoform X1 [K07870; EC 3.6.5.-]
- crc (105150924): activating transcription factor of chaperone isoform X1 [K04374]
- HtrA2 (105152625): serine protease HTRA2, mitochondrial isoform X1 [K08669; EC 3.4.21.108]
- Dredd (105147270): caspase-8 [K04398; EC 3.4.22.61]
- bic (105152505): transcription factor BTF3 homolog 4 [K01527]
- eIF5 (105151917): eukaryotic translation initiation factor 5 [K03262]
- 105146900: lamin Dm0-like isoform X1 [K07611]
- Parp1 (105151604): poly [ADP-ribose] polymerase isoform X1 [K24070; EC 2.4.2.30]
- Egfr (105144059): epidermal growth factor receptor isoform X1 [K04361; EC 2.7.10.1]
- Ras85D (105154073): GTPase HRas [K07827]
- Raf (105146178): raf homolog serine/threonine-protein kinase phl isoform X1 [K04365; EC 2.7.11.1]
- rl (105149454): mitogen-activated protein kinase 1 [K04371; EC 2.7.11.24]
- hpo (105153384): serine/threonine-protein kinase 3 isoform X1 [K04412]
- 105144741: scaffold protein salvador isoform X1 [K16686]
- wts (105144643): serine/threonine-protein kinase Warts isoform X1 [K08791; EC 2.7.11.1]
- Traf4 (105149400): TNF receptor-associated factor 4 isoform X1 [K09848]
- Ask1 (105143801): mitogen-activated protein kinase kinase kinase 15 isoform X1 [K04426; EC 2.7.11.25]
- egr (105152076): uncharacterized protein LOC105152076 isoform X1 [K16678]
- wgn (105150106): uncharacterized protein LOC105150106 [K16679]
- 105149418: TNF receptor-associated factor 6-like [K03175; EC 2.3.2.27]
- 105150983: mitogen-activated protein kinase kinase kinase 7-like [K04427; EC 2.7.11.25]
- Tab2 (105152974): TGF-beta-activated kinase 1 and MAP3K7-binding protein 2 [K04404]
- 105151228: dual specificity mitogen-activated protein kinase kinase 7-like [K04431; EC 2.7.12.2]
- bsk (105148788): stress-activated protein kinase JNK isoform X1 [K04440; EC 2.7.11.24]
- Jra (105155106): transcription factor AP-1 [K04448]
- 105153227: transcription factor kayak isoform X1 [K09031]
- 105147915: dual specificity protein phosphatase 10-like [K20216; EC 3.1.3.16, 3.1.3.48]
- tefu (105153144): serine-protein kinase ATM [K04728; EC 2.7.11.1]
- 105152790: serine/threonine-protein kinase ATR [K06640; EC 2.7.11.1]
